One subsystem of Pfreii (Penicillium-GEMs), a genome-scale metabolic model of Penicillium freii: 3 reactions and 4 genes.
The model file names no subsystems; reactions are grouped by the subsystem or pathway that their identifiers have in BiGG, VMH, KEGG or MetaCyc, so a group may be only a fragment of its pathway.

reaction | equation | compartment | EC | gene rule | PMID
no name MALATESYN-ENZRXN | glyoxylate + acetyl-CoA + H2O → coenzyme A + (S)-malate (MAL_CCO-CYTOSOL) + H+ (PROTON_CCO-CYTOSOL) | several | - | KUM57851.1 | -
no name ENZRXN0-6425 | NADH + H+ (PROTON_CCO-CYTOSOL) + tartronate semialdehyde → D-glycerate + NAD+ | several | - | KUM60346.1 or KUM66805.1 | -
no name GLYCOLALDREDUCT-ENZRXN | ethylene glycol + NAD+ → NADH + glycolaldehyde + H+ (PROTON_CCO-CYTOSOL) | several | - | KUM64975.1 | -

Genes: KUM57851.1, KUM64975.1, KUM60346.1, KUM66805.1

Subsystem: superpathway of glycol metabolism and degradation